Underwater shoot and internode elongation

Organism: Lathyrus sativus
Source: Plant Reactome R-LST-9030908; GO: response to water (GO:0009415)

Inferred computationally, by protein orthology, from the curated rice pathway; names of forms and residue numbers follow that pathway's proteins.

Parent pathway: Response to submergence

Steps:

1. Binding of IPA1 and TBA1
Inputs: gene-LATHSAT_LOCUS12094
Outputs: TB1:IPA1 (SPL14)
Takes place in: nucleoplasm
Where:
  TB1:IPA1 (SPL14) = complex of gene-LATHSAT_LOCUS12094

Genes (1): gene-LATHSAT_LOCUS12094